# beta-Alanine metabolism - Dyadobacter pollutisoli
KEGG pathway dpf00410
Organism: Dyadobacter pollutisoli (Prokaryotes > Bacteria > Bacteroidota > Dyadobacter)
Derived from the reference map by orthology, which does not show that the pathway is active here.
Class: Metabolism > Metabolism of other amino acids

Reactions
Propanoyl-CoA <=> Propenoyl-CoA. Electron-transferring flavoprotein + Propanoyl-CoA <=> Reduced electron-transferring flavoprotein + Propenoyl-CoA (R04432, EC 1.3.8.1). Catalysed by butyryl-CoA dehydrogenase: ON006_20135.
3-Oxopropanoate => Acetyl-CoA. 3-Oxopropanoate + CoA + NAD+ <=> Acetyl-CoA + CO2 + NADH + H+ (R00705, EC 1.2.1.18, 1.2.1.27). Catalysed by malonate-semialdehyde dehydrogenase (acetylating) / methylmalonate-semialdehyde dehydrogenase: ON006_02330.
3-Oxopropanoate => Acetyl-CoA. 3-Oxopropanoate + CoA + NADP+ <=> Acetyl-CoA + CO2 + NADPH + H+ (R00706, EC 1.2.1.18). Catalysed by malonate-semialdehyde dehydrogenase (acetylating) / methylmalonate-semialdehyde dehydrogenase: ON006_02330.
beta-Alanine => Pantothenate. ATP + (R)-Pantoate + beta-Alanine <=> AMP + Diphosphate + Pantothenate (R02473, EC 6.3.2.1). Catalysed by pantoate--beta-alanine ligase: panC (ON006_29420).
L-Aspartate => beta-Alanine. L-Aspartate <=> beta-Alanine + CO2 (R00489, EC 4.1.1.11). Catalysed by aspartate 1-decarboxylase: ON006_29410.
3-Aminopropanal => beta-Alanine. 3-Aminopropanal + NAD+ + H2O <=> beta-Alanine + NADH + H+ (R00904, EC 1.2.1.3). Catalysed by aldehyde dehydrogenase (NAD+): ON006_15040.
4-Aminobutyraldehyde => 4-Aminobutanoate. 4-Aminobutyraldehyde + NAD+ + H2O <=> 4-Aminobutanoate + NADH + H+ (R02549, EC 1.2.1.3). Catalysed by aldehyde dehydrogenase (NAD+): ON006_15040.
1,3-Diaminopropane => 3-Aminopropanal. 1,3-Diaminopropane + Oxygen + H2O <=> 3-Aminopropanal + Ammonia + Hydrogen peroxide (R03139, EC 1.4.3.21). Catalysed by primary-amine oxidase: ON006_01530, ON006_05330.
